One subsystem of AGORA2 Eubacterium infirmum F0142, a genome-scale metabolic model of Eubacterium infirmum F0142, version 2.01: 8 reactions and 5 genes.

- 2 isobutyryl-CoA(4-) + O2 -> 2 2-Methylprop-2-enoyl-CoA + 2 H2O in the cytosol. acyl-CoA dehydrogenase (Isobutiryl-CoA) (EC 1.3.8.1), encoded by HMPREF0380_RS08545 or HMPREF0380_RS09295.
- 2-Oxoglutarate + L-isoleucine <-> 3-methyl-2-oxopentanoate + L-glutamate in the cytosol. Isoleucine Transaminase (EC 2.6.1.42), no gene assigned.
- 3-methyl-2-oxopentanoate + CoA + NAD+ -> 2-methylbutanoyl-CoA(4-) + CO2 + NADH in the cytosol. 2-oxoisovalerate dehydrogenase (acylating; 3-methyl-2-oxopentanoate) (EC 1.2.1.25), no gene assigned.
- 2 2-methylbutanoyl-CoA(4-) + O2 -> 2 2-methylcrotonoyl-CoA(4-) + 2 H2O in the cytosol. (S)-2-methylbutanoyl-CoA:oxygen 2,3-oxidoreductase (EC 1.3.8.1), encoded by HMPREF0380_RS09295 or HMPREF0380_RS08545.
- 2-Oxoglutarate + L-leucine <-> 4-methyl-2-oxopentanoate + L-glutamate in the cytosol. Leucine Transaminase (EC 2.6.1.42, 2.6.1.6, 2.6.1.67), no gene assigned.
- 4-methyl-2-oxopentanoate + CoA + NAD+ <-> CO2 + Isovaleryl-CoA + NADH in the cytosol. 2-oxoisovalerate dehydrogenase (acylating; 4-methyl-2-oxopentaoate) (EC 1.2.1.25), no gene assigned.
- 2-methylacetoacetyl-CoA(4-) + CoA -> Acetyl-CoA + Propanoyl-CoA in the cytosol. 2-Methylacetyl-CoA thiolase (EC 2.3.1.16), encoded by HMPREF0380_RS00060.
- Acetoacetate + Succinyl-CoA <-> Acetoacetyl-CoA + Succinate in the cytosol. 3-oxoacid CoA-transferase (Succinyl-CoA: acetoacetate) (EC 2.8.3.5), encoded by HMPREF0380_RS03660 and HMPREF0380_RS03655.

Subsystem: Valine, leucine, and isoleucine metabolism